MapMan bin: Cellular respiration > oxidative phosphorylation > cytochrome c oxidase complex > accessory assembly components > component SURF1
Species: Arabidopsis thaliana
Database: MapMan bin assignment (PLAZA 5.0)
Identifier: 2.4.5.2.8
Parent bin: Cellular respiration > oxidative phosphorylation > cytochrome c oxidase complex > accessory assembly components

Genes assigned to this bin (2):
- AT1G48510 (Surfeit locus 1 cytochrome c oxidase biogenesis protein)
- SURF1 (Surfeit locus 1 cytochrome c oxidase biogenesis protein)
